MapMan bin: Protein biosynthesis > ribosome biogenesis > rRNA biosynthesis > ITS1 rRNA removal > pre-rRNA cleavage factor (SLX9)
Species: Triticum turgidum
Database: MapMan bin assignment (PLAZA 5.0)
Identifier: 17.1.1.8.2
Parent bin: Protein biosynthesis > ribosome biogenesis > rRNA biosynthesis > ITS1 rRNA removal

Genes assigned to this bin (2):
- TRITD2Av1G204040
- TRITD2Bv1G167230
